# Chloroalkane and chloroalkene degradation - Nostoc carneum
KEGG pathway ncw00625
Organism: Nostoc carneum (Prokaryotes > Bacteria > Cyanobacteriota > Nostoc)
Genes are placed on KEGG's reference pathway by orthology. The organism may not use every step.
Only part of this genome's gene assignments is listed here.
Class: Metabolism > Xenobiotics biodegradation and metabolism

Reactions
- Acetylene => Ethylene. Acetylene + Reduced ferredoxin + 2 H+ + ATP + H2O <=> Ethylene + Oxidized ferredoxin + ADP + Orthophosphate (R05496, EC 1.18.6.1). Catalysed by nitrogenase iron protein NifH: NIES2107_08140, nifH2 (NIES2107_68140).
